# Aminoacyl-tRNA biosynthesis - Streptococcus zhangguiae
KEGG pathway szg00970
Organism: Streptococcus zhangguiae (Prokaryotes > Bacteria > Bacilli > Streptococcus)
Derived from the reference map by orthology, which does not show that the pathway is active here.
Only part of this genome's gene assignments is listed here.
Class: Genetic Information Processing > Translation

[Reactions]
* L-Alanine => L-Alanyl-tRNA. ATP + L-Alanine + tRNA(Ala) <=> AMP + Diphosphate + L-Alanyl-tRNA (R03038, EC 6.1.1.7). Catalysed by alanyl-tRNA synthetase: alaS (J5M87_07475).
* L-Asparagine => L-Asparaginyl-tRNA(Asn). ATP + L-Asparagine + tRNA(Asn) <=> AMP + Diphosphate + L-Asparaginyl-tRNA(Asn) (R03648, EC 6.1.1.22). Catalysed by asparaginyl-tRNA synthetase: asnS (J5M87_06275).
* L-Asparaginyl-tRNA(Asn) => L-Aspartyl-tRNA(Asn). L-Asparaginyl-tRNA(Asn) + L-Glutamate + Orthophosphate + ADP <=> L-Aspartyl-tRNA(Asn) + L-Glutamine + ATP + H2O (R04212, EC 6.3.5.6). Catalysed by aspartyl-tRNA(Asn)/glutamyl-tRNA(Gln) amidotransferase subunit A: gatA (J5M87_08095); aspartyl-tRNA(Asn)/glutamyl-tRNA(Gln) amidotransferase subunit B: gatB (J5M87_08090); aspartyl-tRNA(Asn)/glutamyl-tRNA(Gln) amidotransferase subunit C: gatC (J5M87_08100).
* L-Glutamate => L-Glutamyl-tRNA(Gln). ATP + L-Glutamate + tRNA(Gln) <=> AMP + Diphosphate + L-Glutamyl-tRNA(Gln) (R03651, EC 6.1.1.24). Catalysed by nondiscriminating glutamyl-tRNA synthetase: J5M87_09050.
* Glutaminyl-tRNA => L-Glutamyl-tRNA(Gln). Glutaminyl-tRNA + L-Glutamate + Orthophosphate + ADP <=> L-Glutamyl-tRNA(Gln) + L-Glutamine + ATP + H2O (R03905, EC 6.3.5.7). Catalysed by aspartyl-tRNA(Asn)/glutamyl-tRNA(Gln) amidotransferase subunit A: gatA; aspartyl-tRNA(Asn)/glutamyl-tRNA(Gln) amidotransferase subunit B: gatB; aspartyl-tRNA(Asn)/glutamyl-tRNA(Gln) amidotransferase subunit C: gatC.
* Glycine => Glycyl-tRNA(Gly). ATP + Glycine + tRNA(Gly) <=> AMP + Diphosphate + Glycyl-tRNA(Gly) (R03654, EC 6.1.1.14). Catalysed by glycyl-tRNA synthetase alpha chain: glyQ (J5M87_07795).
* L-Lysine => L-Lysyl-tRNA. ATP + L-Lysine + tRNA(Lys) <=> AMP + Diphosphate + L-Lysyl-tRNA (R03658, EC 6.1.1.6). Catalysed by lysyl-tRNA synthetase, class II: lysS (J5M87_06565).
* L-Methionine => L-Methionyl-tRNA. ATP + L-Methionine + tRNA(Met) <=> AMP + Diphosphate + L-Methionyl-tRNA (R03659, EC 6.1.1.10). Catalysed by methionyl-tRNA synthetase: metG (J5M87_07505).
* L-Methionyl-tRNA + 10-Formyltetrahydrofolate <=> Tetrahydrofolate + N-Formylmethionyl-tRNA (R03940, EC 2.1.2.9). Catalysed by methionyl-tRNA formyltransferase: J5M87_08245.
* L-Phenylalanine => L-Phenylalanyl-tRNA(Phe). ATP + L-Phenylalanine + tRNA(Phe) <=> AMP + Diphosphate + L-Phenylalanyl-tRNA(Phe) (R03660, EC 6.1.1.20). Catalysed by phenylalanyl-tRNA synthetase alpha chain: pheS (J5M87_06825).
* L-Serine => L-Seryl-tRNA(Ser). ATP + L-Serine + tRNA(Ser) <=> AMP + Diphosphate + L-Seryl-tRNA(Ser) (R03662, EC 6.1.1.11). Catalysed by seryl-tRNA synthetase: serS (J5M87_01610).
* L-Threonine => L-Threonyl-tRNA(Thr). ATP + L-Threonine + tRNA(Thr) <=> AMP + Diphosphate + L-Threonyl-tRNA(Thr) (R03663, EC 6.1.1.3). Catalysed by threonyl-tRNA synthetase: thrS (J5M87_02555).
* L-Tryptophan => L-Tryptophanyl-tRNA(Trp). ATP + L-Tryptophan + tRNA(Trp) <=> AMP + Diphosphate + L-Tryptophanyl-tRNA(Trp) (R03664, EC 6.1.1.2). Catalysed by tryptophanyl-tRNA synthetase: trpS (J5M87_09715).
* L-Aspartate => L-Aspartyl-tRNA(Asp). tRNA(Asp) + L-Aspartate + ATP <=> L-Aspartyl-tRNA(Asp) + Diphosphate + AMP (R05577, EC 6.1.1.12). Catalysed by aspartyl-tRNA synthetase: aspS (J5M87_09555).
* L-Glutamate => L-Glutamyl-tRNA(Glu). tRNA(Glu) + L-Glutamate + ATP <=> L-Glutamyl-tRNA(Glu) + Diphosphate + AMP (R05578, EC 6.1.1.24). Catalysed by nondiscriminating glutamyl-tRNA synthetase: J5M87_09050.
* L-Serine => L-Seryl-tRNA(Sec). ATP + L-Serine + tRNA(Sec) <=> AMP + Diphosphate + L-Seryl-tRNA(Sec) (R08218, EC 6.1.1.11). Catalysed by seryl-tRNA synthetase: serS.

[Other genes on the map]
* J5M87_02880: tRNA-Glu [K14224]
